Glycine biosynthesis in Rickettsia asembonensis

Class: Amino-acid biosynthesis. Proteins placed by automatic annotation (unreviewed entries).

Sub-pathway: glycine from L-serine
Step 1 of 1: glycine hydroxymethyltransferase (EC 2.1.2.1). Genes: glyA (SB78_02115, A0A0C2QWM4)
  (6R)-5,10-methylene-5,6,7,8-tetrahydrofolate + glycine + H2O = (6S)-5,6,7,8-tetrahydrofolate + L-serine [RHEA:15481]
